Pathway: Teichoic acid biosynthesis - Lysobacter enzymogenes M497-1
KEGG pathway lem00552
Organism: Lysobacter enzymogenes M497-1 (Prokaryotes > Bacteria > other Gammaproteobacteria > Lysobacter)
Derived from the reference map by orthology, which does not show that the pathway is active here.
Class: Metabolism > Glycan biosynthesis and metabolism

[Reactions]
* di-trans,poly-cis-Undecaprenyl diphosphate => di-trans,poly-cis-Undecaprenyl phosphate. di-trans,poly-cis-Undecaprenyl diphosphate + H2O <=> di-trans,poly-cis-Undecaprenyl phosphate + Orthophosphate (R05627, EC 3.6.1.27). Catalysed by undecaprenyl-diphosphatase: bacA (LEN_4831); undecaprenyl-diphosphatase: LEN_3328.
* UDP-D-glucose + 1,2-Diacyl-sn-glycerol => alpha-Glc-DAG. UDP-D-glucose + 1,2-Diacyl-sn-glycerol <=> UDP + alpha-Glc-DAG (R12902, EC 2.4.1.337). Catalysed by 1,2-diacylglycerol 3-alpha-glucosyltransferase: LEN_2938.
